Capsule polysaccharide biosynthesis in Sporolactobacillus nakayamae

Class: Capsule biogenesis. Proteins placed by automatic annotation (unreviewed entries).

Member: protein-tyrosine-phosphatase (EC 3.1.3.48). Genes: SAMN02982927_03337 (A0A1I2W017)
  O-phospho-L-tyrosyl-[protein] + H2O = L-tyrosyl-[protein] + phosphate [RHEA:10684]
